5-phospho-alpha-D-ribose 1-diphosphate biosynthesis in Iodobacter fluviatilis

Class: Metabolic intermediate biosynthesis. Proteins placed by automatic annotation (unreviewed entries).

Sub-pathway: 5-phospho-alpha-D-ribose 1-diphosphate from D-ribose 5-phosphate (route I)
Step 1 of 1: ribose-phosphate diphosphokinase (EC 2.7.6.1). Genes: prs_2 (EV682_12056, A0A377SWP7)
  D-ribose 5-phosphate + ATP = 5-phospho-alpha-D-ribose 1-diphosphate + AMP + H(+) [RHEA:15609]

Not placed at a step:
Member: phosphopentomutase (EC 5.4.2.7). Genes: deoB (C1H71_08045, A0A7G3G8K8)
  alpha-D-ribose 1-phosphate = D-ribose 5-phosphate [RHEA:18793]
  2-deoxy-alpha-D-ribose 1-phosphate = 2-deoxy-D-ribose 5-phosphate [RHEA:27658]
Other members. Genes: prs (C1H71_08405, A0A7G3G7X2)
